Pelagibacterium halotolerans B2
===============================

Carbohydrate-active enzymes of this genome, by CAZy family (locus or protein name [GenBank protein]).
Taxonomy ID: 1082931
Lineage: cellular organisms; Bacteria; Pseudomonadati; Pseudomonadota; Alphaproteobacteria; Hyphomicrobiales; Devosiaceae; Pelagibacterium; Pelagibacterium halotolerans
Glycoside Hydrolases (GH) in 28 proteins; GlycosylTransferases (GT) in 24 proteins; Carbohydrate Esterases (CE) in 3 proteins; Carbohydrate-Binding Modules (CBM) in 6 proteins

GH1
  KKY_432 [AEQ50474.1]
GH2
  KKY_795 [AEQ50834.1]
GH3
  KKY_1246 [AEQ51274.1]
  KKY_1909 [AEQ51920.1]
  KKY_1244 [AEQ51272.1]
GH4
  KKY_987 [AEQ51022.1]
GH8
  KKY_993 [AEQ51028.1]
GH13
  KKY_421 [AEQ50463.1]
  KKY_439 [AEQ50481.1]
GH20
  KKY_2292 [AEQ52301.1]
GH23
  KKY_2826 [AEQ52832.1]
  KKY_3599 [AEQ53583.1]
  KKY_1753 [AEQ51765.1]
GH24
  KKY_731 [AEQ50770.1]
GH25
  KKY_3375 [AEQ53362.1]
  KKY_2785 (fragment) [AEQ52791.1]
GH28
  KKY_3013 [AEQ53006.1]
GH43+CBM91
  KKY_3386 [AEQ53373.1]
  KKY_p2 [AEQ53928.1]
GH63
  KKY_3687 (possible fragment) [AEQ53669.1]
GH88
  KKY_2676 [AEQ52684.1]
GH103
  KKY_651 [AEQ50690.1]
  KKY_2715 [AEQ52721.1]
GH105
  KKY_3012 [AEQ53005.1]
GH108
  KKY_774 [AEQ50813.1]
GH191
  KKY_2561 [AEQ52569.1]
GT1
  KKY_571 [AEQ50612.1]
  KKY_1158 [AEQ51190.1]
GT2
  KKY_364 [AEQ50408.1]
  KKY_461 [AEQ50502.1]
  KKY_942 [AEQ50978.1]
  KKY_963 [AEQ50998.1]
  KKY_995 [AEQ51030.1]
  KKY_3462 [AEQ53448.1]
GT4
  KKY_1147 [AEQ51179.1]
  KKY_1903 [AEQ51914.1]
  KKY_2559 [AEQ52567.1]
  KKY_3121 [AEQ53111.1]
  KKY_3154 [AEQ53144.1]
GT5
  KKY_2045 [AEQ52055.1]
GT19
  KKY_1348 [AEQ51370.1]
GT20
  KKY_2220 [AEQ52229.1]
GT28
  KKY_2000 [AEQ52010.1]
GT35
  KKY_2048 [AEQ52058.1]
GT51
  KKY_1545 [AEQ51562.1]
  KKY_3047 [AEQ53040.1]
  KKY_638 [AEQ50677.1]
  KKY_3413 [AEQ53400.1]
GT119
  KKY_2001 [AEQ52011.1]
GT121
  KKY_3711 [AEQ53693.1]
CE4
  KKY_2239 [AEQ52248.1]
CE9
  KKY_3917 [AEQ53898.1]
CE11
  KKY_1988 [AEQ51998.1]
CBM48+GH13
  KKY_2043 [AEQ52053.1]
CBM50
  KKY_894 [AEQ50933.1]
  KKY_1470 [AEQ51490.1]
CBMnc+GH13
  KKY_2047 [AEQ52057.1]